N-acetylmuramate degradation in Mesotoga prima MesG1.Ag.4.2

Class: Amino-sugar metabolism. Proteins placed by automatic annotation (unreviewed entries).

Member: N-acetylmuramic acid 6-phosphate etherase (EC 4.2.1.126). Genes: murQ (Theba_2606, I2F8F3)
  N-acetyl-D-muramate 6-phosphate + H2O = N-acetyl-D-glucosamine 6-phosphate + (R)-lactate [RHEA:26410]
